sphingolipid biosynthesis (plants)

Organism: Nelumbo nucifera
Source: SacredlotusCyc enzyme list, placed on PMN pathways by enzyme name (computationally predicted pathway/genome database)

Identifier: PWY-5129
Synonyms: ceramide biosynthesis (plants)
Pathway class: Sphingolipid Biosynthesis
Evidence in the reference record: computational

Summary (from the reference record of this pathway):
General Background Sphingolipids are ubiquitous components of eukaryotic cells. They are composed of a long-chain base (amino alcohol), an amide linked fatty acyl chain, and a polar head. The predominant long-chain bases in plants are C18 amino alcohols, with sphinganine, 4-hydroxysphinganine, and 4-hydroxy-8-sphingenine being the prevalent long-chain bases. Whilst, the prevalent long-chain bases of many mammalian sphingolipids, sphingosine (4-sphingenine), is found only in trace amounts in plants. The predominant fatty acyl chains in plants are alpha-hydroxy fatty acids, with saturated C22 to C26 hydroxy fatty acyl chains, especially 2-hydroxylignoceric acid, are the most common ones. Ceramide (without a polar head group), glucosylceramide, and derivatives of inositolphosphorylceramide are the predominant plant sphingolipids. Sphingomyelin, which has phosphocholine as the polar head group and is the major phosphosphingolipid in animals, has not been detected in plants. On the other hand, yeast contains exclusively inositolphosphorylceramides. Species- and tissue-specific diversity of the long-chain base and fatty acyl chain exists in plant glucosylceramides. In general, seed glucosylceramides are enriched with dihydroxy long-chain bases and C16 to C20 saturated hydroxy fatty acids. In contrast, leaves are enriched with trihydroxy long-chain bases and very long-chain (C20 to C26) saturated and monoenoic hydroxy fatty acids. Monoenoic hydroxyl fatty acids are predominantly found in glucosylceramides from cold hardy crops and Arabidopsis. It is estimated that sphingolipids account for up to 10% of total lipids in plants. Glucosylceramide is the major sphingolipid. It is a significant lipid component of the plant cell plasma and tonoplast. While our knowledge of sphingolipid functions are mainly learned from studies in mammals and yeast, plant sphingolipids are thought to serve as membrane structural components and signal molecules. About This Pathway Two mechanisms were shown for ceramide formation via condensation of a fatty acyl group with the amino group of a long chain base. One utilizes acyl-CoAs and is catalyzed by sphinganine N-acyltransferase, the other uses free fatty acids by ceramide synthase. The sphinganine N-acyltransferase route is most likely the major route in plants. The relative activity of sphinganine N-acyltransferase using acyl-CoA of varying chain length from 16 to 24 carbons parallel the distribution of fatty acyl chains in glucosylceramides from different plant sources. It suggests that sphinganine N-acyltransferase plays a key role in determining the respective acyl chain composition of naturally occurring plant glucosylceramides. Although hydroxylation of the long chain base can occur with free sphinganine, hydroxylation and desaturation of long chain bases, as well as alpha-hydroxylation of fatty acyl chains, occur primarily after the formation of ceramides.

Reaction steps:
1. H+ + L-serine + palmitoyl-CoA => CO2 + 3-dehydrosphinganine + coenzyme A (EC 2.3.1.50; SERINE-C-PALMITOYLTRANSFERASE-RXN)
   enzyme: serine palmitoyltransferase, encoded by LOC104586569, LOC104591818
2. 3-dehydrosphinganine + NADPH + H+ => sphinganine + NADP+ (EC 1.1.1.102; 3-DEHYDROSPHINGANINE-REDUCTASE-RXN)
   enzyme: 3-ketodihydrosphingosine reductase, encoded by LOC104612425
   enzyme: 3-dehydrosphinganine reductase, encoded by LOC104605579, LOC104605589
3. sphinganine + an acyl-CoA => a dihydroceramide + coenzyme A + H+ (EC 2.3.1.24; RXN-7792)
   no enzyme is linked to this step in the database
4. a dihydroceramide + a sterol 3-glucoside => a β-D-glucosyl-N-acylsphinganine + a sterol (EC 2.4.1; RXN-7801)
   no enzyme is linked to this step in the database
5. UDP-α-D-glucose + a dihydroceramide => a β-D-glucosyl-N-acylsphinganine + UDP + H+ (EC 2.4.1.80; RXN-7793)
   enzyme: Ceramide glucosyltransferase, encoded by LOC104592047
   follows step 3
6. a β-D-glucosyl-N-acylsphinganine + dioxygen + 2 ferrocytochrome b5 + 2 H+ => a β-D-glucosyl-N-acylsphingosine + 2 ferricytochrome b5 + 2 H2O (EC 1.14.19.17; RXN-11341)
   no enzyme is linked to this step in the database
   follows step 4
7. a dihydroceramide + dioxygen + 2 ferrocytochrome b5 + 2 H+ => a (C18)-phytoceramide + H2O + 2 ferricytochrome b5 (EC 1.14.18.5; RXN-14250)
   enzyme: sphingolipid 4-monooxygenase, encoded by LOC104598149, LOC104599998, LOC104587417, LOC104597426
   follows step 3
8. a (C18)-phytoceramide + dioxygen + 2 ferrocytochrome b5 + 2 H+ => an (8E)-4-hydroxysphing-8-enine ceramide + 2 ferricytochrome b5 + 2 H2O (EC 1.14.19.29; RXN-7798)
   enzyme: ceramide II desaturase, encoded by LOC104600267, LOC104593449
9. a dihydroceramide + ATP => a dihydroceramide 1-phosphate + ADP + H+ (EC 2.7.1.138; RXN-7799)
   enzyme: Ceramide kinase, encoded by LOC104598444, LOC104610459
   follows step 3
10. a dihydroceramide + dioxygen + 2 ferrocytochrome b5 + 2 H+ => a (2'R)-2'-hydroxydihydroceramide + 2 ferricytochrome b5 + H2O (EC 1.14.18.7; RXN-7796)
   no enzyme is linked to this step in the database
   follows step 3
11. a 1-phosphatidyl-1D-myo-inositol + a dihydroceramide => an inositol phosphodihydroceramide + a 1,2-diacyl-sn-glycerol (EC 2.7.1; RXN-7795)
   enzyme: inositolphosphorylceramide synthase, encoded by LOC104601159, LOC104597051
   follows step 3
12. sphinganine + ATP => H+ + sphinganine 1-phosphate + ADP (EC 2.7.1.91; SPHINGANINE-KINASE-RXN)
   enzyme: sphinganine kinase, encoded by LOC104592995, LOC104612605, LOC104605677
   follows step 2
13. sphinganine + dioxygen + 2 ferrocytochrome b5 + 2 H+ => phytosphingosine + H2O + 2 ferricytochrome b5 (EC 1.14.18.5; RXN3O-1380)
   no enzyme is linked to this step in the database
   follows step 2

Genes (19): LOC104586569, LOC104591818, LOC104612425, LOC104605579, LOC104605589, LOC104592047, LOC104598149, LOC104599998, LOC104587417, LOC104597426, LOC104600267, LOC104593449, LOC104598444, LOC104610459, LOC104601159, LOC104597051, LOC104592995, LOC104612605, LOC104605677
